MapMan bin: Multi-process regulation > ROP-GTPase regulatory system > ROP GTPase effector activities > GTPase effector (BDR)
Species: Glycine max
Database: MapMan bin assignment (MapMan store resource 533)
Identifier: 27.5.5.3
Parent bin: Multi-process regulation > ROP-GTPase regulatory system > ROP GTPase effector activities

Genes assigned to this bin (19):
LOC100800721, LOC102666073, LOC100813032, LOC100800198, LOC100820581, LOC100812649, LOC100817578, LOC100783667, LOC100801654, glyma.01g174600, LOC100800778, LOC100782214, LOC100792748, LOC100815870, LOC100791744, LOC100813272, LOC100810457, LOC102664990, LOC100817035
